Organism: Tsuneonella mangrovi C9-11, genome GCF_002269345.1 (Alphaproteobacteria); 3 of 6 orthologous groups of one pathway present.

- PpsA, Phosphoenolpyruvate synthase/pyruvate phosphate dikinase (COG0574; EC 2.7.9.1;EC 2.7.9.2): CJO11_RS00445 (WP_095010934.1, 890 aa)
  pyruvate + phosphate + ATP = phosphoenolpyruvate + AMP + diphosphate + H(+); pyruvate + ATP + H2O = phosphoenolpyruvate + AMP + phosphate + 2 H(+)
- PckA, Phosphoenolpyruvate carboxykinase, ATP-dependent (COG1866; EC 4.1.1.49): CJO11_RS12890 (WP_095013071.1, 528 aa)
  oxaloacetate + ATP = phosphoenolpyruvate + ADP + CO2
- SuhB, Archaeal fructose-1,6-bisphosphatase (COG0483; EC 3.1.3.11): CJO11_RS01600 (WP_095011140.1, 273 aa), CJO11_RS01950 (WP_095011202.1, 270 aa), CJO11_RS09095 (WP_095012427.1, 262 aa), CJO11_RS09290 (WP_095012461.1, 260 aa)
  beta-D-fructose 1,6-bisphosphate + H2O = beta-D-fructose 6-phosphate + phosphate
Not found in this genome: PckG (COG1274), Fbp (COG0158), FbpC (COG3855)

Pathway or system: Gluconeogenesis.
